# Protein homeostasis > ubiquitin-proteasome system > N-degron pathways > Arg/N-degron pathway > Arg/N-recognin activities

Organism: Cardamine hirsuta
Source: MapMan bin assignment (PLAZA 5.0)

Protein homeostasis > ubiquitin-proteasome system > N-degron pathways > Arg/N-degron pathway > Arg/N-recognin activities > type-I-residues E3 ubiquitin ligase (PRT6) (1):
- CARHR211070

Protein homeostasis > ubiquitin-proteasome system > N-degron pathways > Arg/N-degron pathway > Arg/N-recognin activities > type-II-residues E3 ubiquitin ligase (PRT1) (1):
- CARHR101150

Identifier: 19.2.1.2.2
Parent bin: Protein homeostasis > ubiquitin-proteasome system > N-degron pathways > Arg/N-degron pathway
Child terms with annotated genes: Protein homeostasis > ubiquitin-proteasome system > N-degron pathways > Arg/N-degron pathway > Arg/N-recognin activities > type-I-residues E3 ubiquitin ligase (PRT6) (1); Protein homeostasis > ubiquitin-proteasome system > N-degron pathways > Arg/N-degron pathway > Arg/N-recognin activities > type-II-residues E3 ubiquitin ligase (PRT1) (1)
